alkane oxidation in Minicystis rosea
Subsystem of Minicystis-rosea (paromita98/RECONSTRUCTION-OF-GENOME-SCALE-METABOLIC-MODEL), a genome-scale metabolic model of Minicystis rosea. It holds 23 reactions and 9 genes.

reaction | equation | compartment | EC | gene rule | PMID
2,5-dioxopentanoate:NADP+ 5-oxidoreductase | H2O + NADP + 2,5-Dioxopentanoate ⇌ 2 H+ + 2-Oxoglutarate + NADPH | cytosol | 1.2.1.3, 1.1.1.70 | NZ_CP016211_1_13020387_13018873 or NZ_CP016211_1_14442815_14441388 or NZ_CP016211_1_15517313_15515907 or NZ_CP016211_1_2847230_2848525 or NZ_CP016211_1_6107594_6108952 or NZ_CP016211_1_6728941_6727532 | -
Acetaldehyde:NAD+ oxidoreductase | H2O + NAD + Acetaldehyde → 2 H+ + NADH + Acetate | cytosol | 1.2.1.3, 1.1.1.70 | NZ_CP016211_1_13020387_13018873 or NZ_CP016211_1_15517313_15515907 or NZ_CP016211_1_2847230_2848525 or NZ_CP016211_1_6107594_6108952 or NZ_CP016211_1_6728941_6727532 | -
3-aminopropanal:NAD+ oxidoreductase | 2 H+ + NADH + beta-Alanine ⇌ H2O + NAD + 3-Aminopropanal | cytosol | 1.2.1.3, 1.1.1.70 | NZ_CP016211_1_13020387_13018873 or NZ_CP016211_1_14442815_14441388 or NZ_CP016211_1_15517313_15515907 or NZ_CP016211_1_2847230_2848525 or NZ_CP016211_1_6107594_6108952 or NZ_CP016211_1_6728941_6727532 | -
D-Glyceraldehyde:NAD+ oxidoreductase | H2O + NAD + D-Glyceraldehyde → 2 H+ + NADH + Glycerate | cytosol | 1.2.1.3, 1.1.1.70 | NZ_CP016211_1_13020387_13018873 or NZ_CP016211_1_15517313_15515907 or NZ_CP016211_1_2847230_2848525 or NZ_CP016211_1_6107594_6108952 or NZ_CP016211_1_6728941_6727532 | -
4-Aminobutyraldehyde:NAD+ oxidoreductase | H2O + NADP + 4-Aminobutanal → 2 H+ + NADPH + GABA | cytosol | 1.2.1.3, 1.1.1.70 | NZ_CP016211_1_13020387_13018873 or NZ_CP016211_1_15517313_15515907 or NZ_CP016211_1_2847230_2848525 or NZ_CP016211_1_6107594_6108952 or NZ_CP016211_1_6728941_6727532 | -
4-aminobutanal:NAD+ 1-oxidoreductase | H2O + NAD + 4-Aminobutanal → 2 H+ + NADH + GABA | cytosol | 1.2.1.3, 1.1.1.70 | NZ_CP016211_1_13020387_13018873 or NZ_CP016211_1_14442815_14441388 or NZ_CP016211_1_15517313_15515907 or NZ_CP016211_1_2847230_2848525 or NZ_CP016211_1_6107594_6108952 or NZ_CP016211_1_6728941_6727532 | -
Indole-3-acetaldehyde:NAD+ oxidoreductase | H2O + NAD + Indoleacetaldehyde ⇌ 2 H+ + NADH + Indoleacetate | cytosol | 1.2.1.3, 1.1.1.70 | NZ_CP016211_1_13020387_13018873 or NZ_CP016211_1_15517313_15515907 or NZ_CP016211_1_2847230_2848525 or NZ_CP016211_1_6107594_6108952 or NZ_CP016211_1_6728941_6727532 | -
2-Propyn-1-al:NAD+ oxidoreductase | H2O + NAD + 2-Propyn-1-al ⇌ 2 H+ + NADH + Propynoate | cytosol | 1.2.1.3, 1.1.1.70 | NZ_CP016211_1_13020387_13018873 or NZ_CP016211_1_15517313_15515907 or NZ_CP016211_1_2847230_2848525 or NZ_CP016211_1_6107594_6108952 or NZ_CP016211_1_6728941_6727532 | -
D-Glucuronolactone:NAD+ oxidoreductase | 2 H2O + NAD + Glucurone → 3 H+ + NADH + D-Glucarate | cytosol | 1.2.1.3, 1.1.1.70 | NZ_CP016211_1_13020387_13018873 or NZ_CP016211_1_15517313_15515907 or NZ_CP016211_1_2847230_2848525 or NZ_CP016211_1_6107594_6108952 or NZ_CP016211_1_6728941_6727532 | -
4-Trimethylammoniobutanal:NAD+ 1-oxidoreductase | H2O + NAD + 4-Trimethylammoniobutanal ⇌ 2 H+ + NADH + gamma-butyrobetaine | cytosol | 1.2.1.3, 1.1.1.70 | NZ_CP016211_1_13020387_13018873 or NZ_CP016211_1_14442815_14441388 or NZ_CP016211_1_15517310_15515874 or NZ_CP016211_1_2847230_2848525 or NZ_CP016211_1_3995196_3993784 or NZ_CP016211_1_6107579_6108919 or NZ_CP016211_1_6728941_6727532 | -
3,4-Dihydroxyphenylacetaldehyde:NAD+ oxidoreductase | H2O + NAD + Protocatechuatealdehyde ⇌ 2 H+ + NADH + Homoprotocatechuate | cytosol | 1.2.1.3, 1.1.1.70 | NZ_CP016211_1_13020387_13018873 or NZ_CP016211_1_15517313_15515907 or NZ_CP016211_1_2847230_2848525 or NZ_CP016211_1_6107594_6108952 or NZ_CP016211_1_6728941_6727532 | -
(S)-Methylmalonate semialdehyde:NAD+ oxidoreductase | H2O + NAD + 3-Oxo-2-methylpropanoate ⇌ 2 H+ + NADH + Methylmalonate | cytosol | 1.2.1.3, 1.1.1.70 | NZ_CP016211_1_13020387_13018873 or NZ_CP016211_1_15517313_15515907 or NZ_CP016211_1_2847230_2848525 or NZ_CP016211_1_6107594_6108952 or NZ_CP016211_1_6728941_6727532 | -
Imidazole acetaldehyde:NAD+ oxidoreductase | H2O + NAD + Imidazole acetaldehyde ⇌ 2 H+ + NADH + 4-Imidazoleacetate | cytosol | 1.2.1.3, 1.1.1.70 | NZ_CP016211_1_13020387_13018873 or NZ_CP016211_1_15517313_15515907 or NZ_CP016211_1_2847230_2848525 or NZ_CP016211_1_6107594_6108952 or NZ_CP016211_1_6728941_6727532 | -
3alpha,7alpha-Dihydroxy-5beta-cholestan-26-al:NAD+ oxidoreductase | H2O + NAD + 3alpha,7alpha-Dihydroxy-5beta-cholestan-26-al ⇌ 2 H+ + NADH + 3alpha,7alpha-Dihydroxy-5beta-cholestanate | cytosol | 1.2.1.3, 1.1.1.70 | NZ_CP016211_1_13020387_13018873 or NZ_CP016211_1_15517313_15515907 or NZ_CP016211_1_2847230_2848525 or NZ_CP016211_1_6107594_6108952 or NZ_CP016211_1_6728941_6727532 | -
3,4-Dihydroxymandelaldehyde:NAD+ oxidoreductase | H2O + NAD + 3,4-Dihydroxymandelaldehyde ⇌ 2 H+ + NADH + Dihydroxymandelic acid | cytosol | 1.2.1.3, 1.1.1.70 | NZ_CP016211_1_13020387_13018873 or NZ_CP016211_1_15517313_15515907 or NZ_CP016211_1_2847230_2848525 or NZ_CP016211_1_6107594_6108952 or NZ_CP016211_1_6728941_6727532 | -
3-Methoxy-4-hydroxyphenylglycolaldehyde:NAD+ oxidoreductase | H2O + NAD + 3-Methoxy-4-hydroxyphenylglycolaldehyde ⇌ 2 H+ + NADH + Vanillylmandelic acid | cytosol | 1.2.1.3, 1.1.1.70 | NZ_CP016211_1_13020387_13018873 or NZ_CP016211_1_15517313_15515907 or NZ_CP016211_1_2847230_2848525 or NZ_CP016211_1_6107594_6108952 or NZ_CP016211_1_6728941_6727532 | -
5-Hydroxyindoleacetaldehyde:NAD+ oxidoreductase | H2O + NAD + 5-Hydroxyindoleacetaldehyde ⇌ 2 H+ + NADH + 5-Hydroxyindoleacetate | cytosol | 1.2.1.3, 1.1.1.70 | NZ_CP016211_1_13020387_13018873 or NZ_CP016211_1_15517313_15515907 or NZ_CP016211_1_2847230_2848525 or NZ_CP016211_1_6107594_6108952 or NZ_CP016211_1_6728941_6727532 | -
N4-Acetylaminobutanal:NAD+ oxidoreductase | H2O + NAD + N4-Acetylaminobutanal ⇌ 2 H+ + NADH + 4-Acetamidobutanoate | cytosol | 1.2.1.3, 1.1.1.70 | NZ_CP016211_1_13020387_13018873 or NZ_CP016211_1_15517313_15515907 or NZ_CP016211_1_2847230_2848525 or NZ_CP016211_1_6107594_6108952 or NZ_CP016211_1_6728941_6727532 | -
Chloroacetaldehyde:NAD+ oxidoreductase | H2O + NAD + 2-Chloroethanal ⇌ 2 H+ + NADH + Chloroacetic acid | cytosol | 1.2.1.3, 1.1.1.70 | NZ_CP016211_1_13020387_13018873 or NZ_CP016211_1_15517313_15515907 or NZ_CP016211_1_2847230_2848525 or NZ_CP016211_1_6107594_6108952 or NZ_CP016211_1_6728941_6727532 | -
Aldehyde:NAD+ oxidoreductase | H2O + NAD + Perillaldehyde ⇌ 2 H+ + NADH + Perillic acid | cytosol | 1.2.1.3, 1.1.1.70 | NZ_CP016211_1_13020387_13018873 or NZ_CP016211_1_15517313_15515907 or NZ_CP016211_1_2847230_2848525 or NZ_CP016211_1_6107594_6108952 or NZ_CP016211_1_6728941_6727532 | -
1-octanal dehydrogenase (NAD+) | H2O + NAD + octanal ⇌ 2 H+ + NADH + octanoate | cytosol | 1.2.1.3, 1.1.1.70 | NZ_CP016211_1_13020387_13018873 or NZ_CP016211_1_15517313_15515907 or NZ_CP016211_1_2847230_2848525 or NZ_CP016211_1_6107594_6108952 or NZ_CP016211_1_6728941_6727532 | -
fatty aldehyde dehydrogenase | H2O + NAD + 1-Octanal ⇌ 2 H+ + NADH + octanoate | cytosol | 1.2.1.3, 1.1.1.70 | NZ_CP016211_1_13020387_13018873 or NZ_CP016211_1_15517313_15515907 or NZ_CP016211_1_2847230_2848525 or NZ_CP016211_1_6107594_6108952 or NZ_CP016211_1_6728941_6727532 | -
3-Butyn-1-al:NAD+ oxidoreductase | H2O + NAD + 3-Butyn-1-al ⇌ 2 H+ + NADH + 3-Butynoate | cytosol | 1.2.1.3, 1.1.1.70 | NZ_CP016211_1_13020387_13018873 or NZ_CP016211_1_15517313_15515907 or NZ_CP016211_1_2847230_2848525 or NZ_CP016211_1_6107594_6108952 or NZ_CP016211_1_6728941_6727532 | -

Genes: NZ_CP016211_1_13020387_13018873, NZ_CP016211_1_14442815_14441388, NZ_CP016211_1_15517313_15515907, NZ_CP016211_1_2847230_2848525, NZ_CP016211_1_6107594_6108952, NZ_CP016211_1_6728941_6727532, NZ_CP016211_1_15517310_15515874, NZ_CP016211_1_3995196_3993784, NZ_CP016211_1_6107579_6108919